Glycolysis / Gluconeogenesis - Thermodesulfovibrio autotrophicus
KEGG pathway taut00010
Organism: Thermodesulfovibrio autotrophicus (Prokaryotes > Bacteria > Nitrospirota > Thermodesulfovibrio)
Projected from a reference pathway through KEGG orthologs, so not all of it need apply to this organism.
Class: Metabolism > Carbohydrate metabolism

Glycolysis is the process of converting glucose into pyruvate and generating small amounts of ATP (energy) and NADH (reducing power). It is a central pathway that produces important precursor metabolites: six-carbon compounds of glucose-6P and fructose-6P and three-carbon compounds of glycerone-P, glyceraldehyde-3P, glycerate-3P, phosphoenolpyruvate, and pyruvate. Acetyl-CoA, another important precursor metabolite, is produced by oxidative decarboxylation of pyruvate. When the enzyme genes of this pathway are examined in completely sequenced genomes, the reaction steps of three-carbon compounds from glycerone-P to pyruvate form a conserved core module, which is found in almost all organisms and which sometimes contains operon structures in bacterial genomes. Gluconeogenesis is a synthesis pathway of glucose from noncarbohydrate precursors. It is essentially a reversal of glycolysis with minor variations of alternative paths.

Glycolysis (Embden-Meyerhof pathway), glucose => pyruvate (module M00001, complete in this genome):
1. alpha-D-Glucose => alpha-D-Glucose 6-phosphate. ATP + alpha-D-Glucose <=> ADP + alpha-D-Glucose 6-phosphate (R01786, EC 2.7.1.2). Catalysed by glucokinase: V4D30_03600.
2. alpha-D-Glucose 6-phosphate <=> D-Fructose 6-phosphate (R13199, EC 5.3.1.9). Catalysed by glucose-6-phosphate isomerase: V4D30_08235.
3. D-Fructose 6-phosphate => D-Fructose 1,6-bisphosphate. ATP + D-Fructose 6-phosphate <=> ADP + D-Fructose 1,6-bisphosphate (R00756, EC 2.7.1.11). Catalysed by ATP-dependent phosphofructokinase / diphosphate-dependent phosphofructokinase: pfp (V4D30_06340).
4. D-Fructose 1,6-bisphosphate <=> Glycerone phosphate + D-Glyceraldehyde 3-phosphate (R01068, EC 4.1.2.13). Catalysed by fructose-bisphosphate aldolase, class II: V4D30_06355.
5. Glycerone phosphate <=> D-Glyceraldehyde 3-phosphate. D-Glyceraldehyde 3-phosphate <=> Glycerone phosphate (R01015, EC 5.3.1.1). Catalysed by triosephosphate isomerase (TIM): tpiA (V4D30_02750).
6. D-Glyceraldehyde 3-phosphate <=> 3-Phospho-D-glyceroyl phosphate. D-Glyceraldehyde 3-phosphate + Orthophosphate + NAD+ <=> 3-Phospho-D-glyceroyl phosphate + NADH + H+ (R01061, EC 1.2.1.12). Catalysed by glyceraldehyde 3-phosphate dehydrogenase (phosphorylating): V4D30_02120, gap (V4D30_03115), gap (V4D30_06855).
7. 3-Phospho-D-glyceroyl phosphate <=> 3-Phospho-D-glycerate. ATP + 3-Phospho-D-glycerate <=> ADP + 3-Phospho-D-glyceroyl phosphate (R01512, EC 2.7.2.3). Catalysed by phosphoglycerate kinase: V4D30_03110, V4D30_06860.
8. 3-Phospho-D-glycerate <=> 2-Phospho-D-glycerate. 2-Phospho-D-glycerate <=> 3-Phospho-D-glycerate (R01518, EC 5.4.2.12). Catalysed by 2,3-bisphosphoglycerate-independent phosphoglycerate mutase: V4D30_05295, V4D30_08420.
9. 2-Phospho-D-glycerate <=> Phosphoenolpyruvate. 2-Phospho-D-glycerate <=> Phosphoenolpyruvate + H2O (R00658, EC 4.2.1.11). Catalysed by enolase 1/2/3: eno (V4D30_03305).
10. Phosphoenolpyruvate => Pyruvate. ATP + Pyruvate <=> ADP + Phosphoenolpyruvate (R00200, EC 2.7.1.40). Catalysed by pyruvate kinase: pyk (V4D30_00175), pyk (V4D30_03090).

Further reactions:
- D-Fructose 1,6-bisphosphate => D-Fructose 6-phosphate. D-Fructose 1,6-bisphosphate + H2O <=> D-Fructose 6-phosphate + Orthophosphate (R00762, EC 3.1.3.11). Catalysed by fructose-1,6-bisphosphatase II: glpX (V4D30_06410); fructose-1,6-bisphosphatase I: fbp (V4D30_03095).
- Pyruvate <=> Acetyl-CoA. 2 Reduced ferredoxin + Acetyl-CoA + CO2 + 2 H+ <=> 2 Oxidized ferredoxin + Pyruvate + CoA (R01196, EC 1.2.7.1, 1.2.7.11). Catalysed by pyruvate ferredoxin oxidoreductase alpha subunit: porA (V4D30_04205); pyruvate ferredoxin oxidoreductase beta subunit: V4D30_04200; pyruvate ferredoxin oxidoreductase delta subunit: V4D30_04210; pyruvate ferredoxin oxidoreductase gamma subunit: V4D30_04215; 2-oxoglutarate/2-oxoacid ferredoxin oxidoreductase subunit alpha: V4D30_02340, V4D30_05420; 2-oxoglutarate/2-oxoacid ferredoxin oxidoreductase subunit beta: V4D30_02335, V4D30_03030.
- Enzyme N6-(dihydrolipoyl)lysine <=> Enzyme N6-(lipoyl)lysine. Enzyme N6-(dihydrolipoyl)lysine + NAD+ <=> Enzyme N6-(lipoyl)lysine + NADH + H+ (R07618, EC 1.8.1.4). Catalysed by dihydrolipoyl dehydrogenase: lpdA (V4D30_03295).
- beta-D-Glucose => beta-D-Glucose 6-phosphate. ATP + beta-D-Glucose <=> ADP + beta-D-Glucose 6-phosphate (R01600, EC 2.7.1.2). Catalysed by glucokinase: V4D30_03600.
- alpha-D-Glucose 6-phosphate <=> beta-D-Glucose 6-phosphate (R02739, EC 5.3.1.9). Catalysed by glucose-6-phosphate isomerase: V4D30_08235.
- alpha-D-Glucose 6-phosphate <=> beta-D-Fructose 6-phosphate (R02740, EC 5.3.1.9). Catalysed by glucose-6-phosphate isomerase: V4D30_08235.
- D-Fructose 6-phosphate <=> D-Fructose 1,6-bisphosphate. Diphosphate + D-Fructose 6-phosphate <=> Orthophosphate + D-Fructose 1,6-bisphosphate (R00764, EC 2.7.1.90). Catalysed by ATP-dependent phosphofructokinase / diphosphate-dependent phosphofructokinase: pfp.
- Pyruvate <=> Phosphoenolpyruvate. ATP + Pyruvate + H2O <=> AMP + Phosphoenolpyruvate + Orthophosphate (R00199, EC 2.7.9.2). Catalysed by pyruvate, water dikinase: ppsA (V4D30_03675), V4D30_04665.
- Pyruvate <=> Phosphoenolpyruvate. ATP + Pyruvate + Orthophosphate <=> AMP + Phosphoenolpyruvate + Diphosphate (R00206, EC 2.7.9.1). Catalysed by pyruvate, orthophosphate dikinase: ppdK (V4D30_02760).
- Acetyl-CoA => Acetate. ATP + Acetate + CoA <=> ADP + Acetyl-CoA + Orthophosphate (R00229, EC 6.2.1.13). Catalysed by acetate---CoA ligase (ADP-forming): V4D30_00640.
- Acetate => Acetyl-CoA. ATP + Acetate + CoA <=> AMP + Diphosphate + Acetyl-CoA (R00235, EC 6.2.1.1). Catalysed by acetyl-CoA synthetase: V4D30_00265, acs (V4D30_07570).
- Ethanol <=> Acetaldehyde. Ethanol + NAD+ <=> Acetaldehyde + NADH + H+ (R00754, EC 1.1.1.1). Catalysed by alcohol dehydrogenase, propanol-preferring: V4D30_01985.
- D-Glucose 1-phosphate <=> alpha-D-Glucose 6-phosphate (R00959, EC 5.4.2.2). Catalysed by phosphomannomutase / phosphoglucomutase: V4D30_03625.

Modules complete in this genome:
- Glycolysis, core module involving three-carbon compounds (M00002)
- Glycolysis (Embden-Meyerhof pathway), glucose => pyruvate (M00001)
- Pyruvate oxidation, pyruvate => acetyl-CoA (M00307)
